D-tagatose 6-phosphate degradation in Porcincola intestinalis

Class: Carbohydrate metabolism. Proteins placed by automatic annotation (unreviewed entries).

Sub-pathway: D-glyceraldehyde 3-phosphate and glycerone phosphate from D-tagatose 6-phosphate
Step 1 of 2: tagatose-6-phosphate kinase (EC 2.7.1.144). Genes: pfkB (FYJ35_03990, A0A6L5X1J1)
  D-tagatofuranose 6-phosphate + ATP = D-tagatofuranose 1,6-bisphosphate + ADP + H(+) [RHEA:12420]
